# RNA biosynthesis > transcriptional regulation > B3  transcription factor superfamily > transcription factor (RAV/NGATHA)

Organism: Chara braunii
Source: MapMan bin assignment (PLAZA 5.0)

Genes assigned to this bin (1):
- CBR_g21752

Identifier: 15.5.5.3
Parent bin: RNA biosynthesis > transcriptional regulation > B3  transcription factor superfamily
